Taurine and hypotaurine metabolism in unclassified Oribacterium (metagenomic species pangenome msp_0995)
Subsystem of Gut microbiome atlas model msp_0995, a genome-scale metabolic model of unclassified Oribacterium (metagenomic species pangenome msp_0995). It holds 3 reactions.
The model file names no subsystems; reactions are grouped by the subsystem or pathway that their identifiers have in BiGG, VMH, KEGG or MetaCyc, so a group may be only a fragment of its pathway.

1. Acetyl-CoA:orthophosphate acetyltransferase, EC 2.3.1.8
   Phosphate + Acetyl-CoA + H+ <=> CoA + Acetylphosphate  (cytosol)

2. ATP:acetate phosphotransferase, EC 2.7.2.1, 2.7.2.15
   ADP + Acetylphosphate => ATP + Acetate + H+  (cytosol)

3. rxn01758
   H2O + NAD + 3-Sulfinoalanine => NADH + H+ + L-Cysteate  (cytosol)